flavonoid biosynthesis (in equisetum)

Organism: Volvox carteri
Source: VcarteriCyc enzyme list, placed on PMN pathways by enzyme name (computationally predicted pathway/genome database)

Reaction steps:
1. 3 H+ + (E)-4-coumaroyl-CoA + 3 malonyl-CoA => naringenin chalcone + 3 CO2 + 4 coenzyme A (EC 2.3.1.74; NARINGENIN-CHALCONE-SYNTHASE-RXN)
   no enzyme is linked to this step in the database
2. naringenin chalcone => (2S)-naringenin (EC 5.5.1.6; APIGNAR-RXN)
   enzyme: Chalcone isomerase, encoded by Vocar.0006s0343, Vocar.0024s0206
3. (2S)-naringenin + dioxygen + NADPH => (2S)-eriodictyol + NADP+ + H2O (EC 1.14.14.82; RXN-7652)
   no enzyme is linked to this step in the database
4. (2S)-eriodictyol + dioxygen + 2-oxoglutarate => (+)-taxifolin + CO2 + succinate (EC 1.14.11.9; RXN-7775)
   no enzyme is linked to this step in the database
5. (+)-taxifolin + 2-oxoglutarate + dioxygen => quercetin + succinate + CO2 + H2O (EC 1.14.20.6; RXN-527)
   no enzyme is linked to this step in the database
6. H+ + (2S)-eriodictyol + NADPH + dioxygen => (2S)-dihydrotricetin + NADP+ + H2O (EC 1.14.13.88; RXN-7921)
   no enzyme is linked to this step in the database
   follows step 3
7. (2S)-eriodictyol + 2-oxoglutarate + dioxygen => luteolin + succinate + CO2 + H2O (EC 1.14.11.22; RXN-7687)
   no enzyme is linked to this step in the database
   follows step 3
8. (2S)-naringenin + 2-oxoglutarate + dioxygen => (+)-dihydrokaempferol + succinate + CO2 (EC 1.14.11.9; NARINGENIN-3-DIOXYGENASE-RXN)
   no enzyme is linked to this step in the database
   follows step 2
9. (+)-dihydrokaempferol + 2-oxoglutarate + dioxygen => kaempferol + succinate + CO2 + H2O + H+ (EC 1.14.11.23; RXN1F-93)
   no enzyme is linked to this step in the database
10. (2S)-naringenin + 2-oxoglutarate + dioxygen => apigenin + succinate + CO2 + H2O + H+ (EC 1.14.11.22; RXN-7686)
   no enzyme is linked to this step in the database
   follows step 2

Genes (2): Vocar.0006s0343, Vocar.0024s0206

Identifier: PWY-6787
Pathway class: Flavonoid Biosynthesis
Evidence in the reference record: computational

Summary (from the reference record of this pathway):
Flavonoids are secondary metabolites formed from phenylpropanoid and fatty acid derivatives and have important functions, acting as UV-B protectors [PMID 11724379], attractors of pollinators and seed dispersers, insect feeding attractors, anti-feedants, signal molecules in legume-rhizobium bacteria interactions [PMID 3738520], and fungicides. Flavonoids have also received a lot of attention due to their effect of human health. In some plant species, flavonoids are required for fertility, but this is not the case in Arabidopsis [PMID 8672888]. Biosynthesis is thought to occur in the cytoplasm through enzymes that are associated with the endoplasmatic reticulum membranes [PMID 3321063] where the enzymes form a large, macromolecular complex [PMID 10536025]. The structure of the major flavonoids in Arabidopsis have recently been described [PMID 10514319]. Under greenhouse conditions, only kaempferol glycosides accumulate in Arabidopsis. With higher UV exposure, quercetin metabolites can be detected as well [PMID 10514319]. Most flavonoids accumulate in the vacuole, the cuticular wax and in the cell wall [PMID 10975502]. Flavonoids are secondary metabolites formed from phenylpropanoid and fatty acid derivatives and have important functions, acting as UV-B protectors [PMID 11724379], attractors of pollinators and seed dispersers, insect feeding attractors, anti-feedants, signal molecules in legume-rhizobium bacteria interactions [PMID 3738520], and fungicides. Flavonoids have also received a lot of attention due to their effect of human health. In some plant species, flavonoids are required for fertility, but this is not the case in Arabidopsis [PMID 8672888]. Biosynthesis is thought to occur in the cytoplasm through enzymes that are associated with the endoplasmic reticulum membranes [PMID 3321063] where the enzymes form a large, macromolecular complex [PMID 10536025]. The structure of the major flavonoids in Arabidopsis have recently been described [PMID 10514319]. Under greenhouse conditions, only kaempferol glycosides accumulate in Arabidopsis. With higher UV exposure, quercetin metabolites can be detected as well [PMID 10514319]. Most flavonoids accumulate in the vacuole, the cuticular wax and in the cell wall [PMID 10975502]. Flavonoids constitute a relatively diverse family of aromatic molecules that are derived from Phenylalanine and malonyl-coenzyme A (CoA; via the fatty acidic pathway). [PMID 11402179] There are six major subgroups found in most higher plants: the chalcones, flavones, flavonols, flavandiols, anthocyanins, and condensed tannins (proanthocyanidins); a seventh group, the aurones, are not ubiquitos. Isoflavonoids are found mostly in legumes but also in a small number of non-legume plants and another specialized form of flavonoids, the phlobaphenes (monomers: 3-deoxyanthocyanins), have been detected in only a few species so far. Stilbenes, closely related to flavonoids, are synthesized by yet another group of unrelated species. About this pathway Equisetum arvense L (horsetail) grows in moist areas of temperate regions. The shoot has high levels of silicate and has been traditionally used as a cleansing agent. It is also used for a wide range of medicinal uses as it has a number of secondary metabolites that are bioactive agents[PMID 21301385]. The infertile shoots posses high levels of flavonoids, caffeic esters and complex glucosides. The fertile portion or the sporophyte lacks flavonoids. The equisetum flavonoids were shown to have antioxidant, germination-inhibitory and hepatoprotective effects [PMID 20170379], [PMID 20011829]. The protoflavones; protoapigenin and protogenkwaninare are promising anticarcinogenic agents. This pathway shows the flavonoid biosynthesis in infertile shoots of horsetail. 2-oxoglutarate-dependent dioxygenases convert flavonones, like NAR or eriodictyol, to flavones, dihydroflavonols and flavonols. The expression of flavone synthase I was demonstrated for the first time to occur in a plant taxon outside of Apiaceae [PMID 21353683].
